Urea degradation in Paracoccus laeviglucosivorans

Class: Nitrogen metabolism. Proteins placed by automatic annotation (unreviewed entries).

Sub-pathway: CO(2) and NH(3) from urea (urease route)
Step 1 of 1: urease (EC 3.5.1.5). Genes: ureA (SAMN06265221_101229, A0A521ANH3), ureB (SAMN06265221_101231, A0A521ANK3), ureC (SAMN06265221_101232, A0A521ANR4)
  urea + 2 H2O + H(+) = hydrogencarbonate + 2 NH4(+) [RHEA:20557]
